MapMan bin: Solute transport > channels > MIP family
Species: Spirodela polyrhiza
Database: MapMan bin assignment (MapMan store resource 545)
Identifier: 24.3.1
Parent bin: Solute transport > channels
Child terms with annotated genes: Solute transport > channels > MIP family > Nodulin-26-like intrinsic protein (NIP) (4); Solute transport > channels > MIP family > plasma membrane intrinsic protein (PIP) (6); Solute transport > channels > MIP family > tonoplast intrinsic protein (TIP) (9); Solute transport > channels > MIP family > small basic intrinsic protein (SIP) (4)

Solute transport > channels > MIP family > Nodulin-26-like intrinsic protein (NIP) (4):
- spipo18g0028600
- spipo3g0050200
- spipo5g0048900
- spipo5g0049000

Solute transport > channels > MIP family > plasma membrane intrinsic protein (PIP) (6):
- spipo16g0054600
- spipo17g0028500
- spipo1g0003200
- spipo22g0043600
- spipo23g0004200
- spipo27g0008900

Solute transport > channels > MIP family > tonoplast intrinsic protein (TIP) (9):
spipo1g0083300, spipo23g0025000, spipo17g0045100, spipo26g0001200, spipo11g0033800, spipo17g0039800, spipo26g0001300, spipo1g0083200, spipo1g0083100

Solute transport > channels > MIP family > small basic intrinsic protein (SIP) (4):
spipo29g0007100, spipo6g0054200, spipo27g0002900, spipo29g0007000
